Pathway: Base excision repair - Pseudodesulfovibrio piezophilus
KEGG pathway dpi03410
Organism: Pseudodesulfovibrio piezophilus (Prokaryotes > Bacteria > Thermodesulfobacteriota > Pseudodesulfovibrio)
Genes are placed on KEGG's reference pathway by orthology. The organism may not use every step.
Class: Genetic Information Processing > Replication and repair

[Genes]
  nth (BN4_10210): Endonuclease III [K10773; EC 3.2.2.-, 4.2.99.18]
  BN4_10104: A/G-specific adenine glycosylase [K03575; EC 3.2.2.31]
  mutM (BN4_12328): Formamidopyrimidine-DNA glycosylase [K10563; EC 3.2.2.23, 4.2.99.18]
  exoA (BN4_11913): Exodeoxyribonuclease [K01142; EC 3.1.11.2]
  nfo (BN4_12154): putative endonuclease 4 [K01151; EC 3.1.21.2]
  BN4_20418: Single-stranded-DNA-specific exonuclease RecJ [K07462; EC 3.1.-.-]
  ligA (BN4_10338): DNA ligase [K01972; EC 6.5.1.2]
